(R)-mevalonate degradation in Carnobacterium divergens DSM 20623

Class: Metabolic intermediate metabolism. Proteins placed by automatic annotation (unreviewed entries).

Sub-pathway: (S)-3-hydroxy-3-methylglutaryl-CoA from (R)-mevalonate
Step 1 of 1: hydroxymethylglutaryl-CoA reductase (EC 1.1.1.88). Genes: IV74_GL001082 (A0A0R2HYD5)
  (R)-mevalonate + 2 NAD(+) + CoA = (3S)-3-hydroxy-3-methylglutaryl-CoA + 2 NADH + 2 H(+) [RHEA:14833]
